Citrulline-nitric oxide cycle

Organism: Eragrostis curvula
Source: Plant Reactome R-ECU-5633340; GO: nitric oxide biosynthetic process (GO:0006809)

Inferred computationally, by protein orthology, from the curated rice pathway; names of forms and residue numbers follow that pathway's proteins.

Part of: Amino acid metabolism

Steps (the source gives no order; links and order are inferred where one step's product is used by another):

Step 1. L-arginine+NADPH+H++oxygen->L-citrulline+nitric oxide+NADP++H2O
Inputs: L-Arg + NADPH + H+ + O2
Outputs: L-Cit + NO + NADP+ + H2O
Location: plastid stroma
Enzyme or catalyst: EJB05_25565, nitric-oxide synthase activity (EC 1.14.13.39)
Where:
  L-Arg = L-argininium(1+)
  L-Cit = L-citrulline zwitterion
  NO = nitric oxide
Followed by: step 2

Step 2. Conversion of L-citrulline to L-argininosuccinate
Inputs: L-Asp + L-Cit + ATP
Outputs: N-(L-Arginino)succinate + PPi + adenosine 5'-monophosphate
Location: plastid stroma
Enzyme or catalyst: Homologues of argininosuccinate synthase, argininosuccinate synthase activity (EC 6.3.4.5)
Where:
  L-Asp = L-aspartate(1-)
  N-(L-Arginino)succinate = (N(omega)-L-arginino)succinate(1-)
  Homologues of argininosuccinate synthase = any of EJB05_02937, EJB05_16298, EJB05_02952, EJB05_54820
Follows, from another pathway: Conversion of L-Ornithine to L-citrulline (in Arginine biosynthesis)

Genes (5): EJB05_02937, EJB05_02952, EJB05_16298, EJB05_25565, EJB05_54820